MapMan bin: Cell cycle organisation > mitosis and meiosis > meiotic recombination > meiotic double strand break processing > MRE11-RAD50-NBS1 (MRN) complex > component MRE11
Species: Oryza sativa ssp. indica
Database: MapMan bin assignment (PLAZA 5.0)
Identifier: 13.3.5.3.1.1
Parent bin: Cell cycle organisation > mitosis and meiosis > meiotic recombination > meiotic double strand break processing > MRE11-RAD50-NBS1 (MRN) complex

Genes assigned to this bin (1):
- OsR498G0409343500.01
